AGORA2 Desulfovibrio desulfuricans subsp desulfuricans str G20: Pentose phosphate pathway
Organism: Desulfovibrio desulfuricans subsp desulfuricans str G20
9 reactions and 8 genes.

1. Sedoheptulose 1,7-bisphosphate D-glyceraldehyde-3-phosphate-lyase, EC 4.1.2.13
   Sedoheptulose 1,7-bisphosphate <-> Dihydroxyacetone phosphate + D-Erythrose 4-phosphate  (cytosol)
   Genes: DDE_RS10775

2. Transaldolase, EC 2.2.1.2
   Glyceraldehyde 3-phosphate + Sedoheptulose 7-phosphate <-> D-Erythrose 4-phosphate + D-Fructose 6-phosphate  (cytosol)
   Genes: 207559.7.1075_41.peg

3. Transketolase, EC 2.2.1.1
   D-Erythrose 4-phosphate + D-xylulose 5-phosphate(2-) <-> D-Fructose 6-phosphate + Glyceraldehyde 3-phosphate  (cytosol)
   Genes: 207559.7.2600_42.peg

4. Transketolase, EC 2.2.1.1
   alpha-D-Ribose 5-phosphate + D-xylulose 5-phosphate(2-) <-> Glyceraldehyde 3-phosphate + Sedoheptulose 7-phosphate  (cytosol)
   Genes: 207559.7.2600_42.peg

5. 6-Phosphogluconolactonase, EC 3.1.1.31
   6-phospho-D-glucono-1,5-lactone + H2O -> 6-Phospho-D-gluconate + H+  (cytosol)
   Genes: 207559.7.1311_31.peg

6. Phosphogluconate Dehydrogenase, EC 1.1.1.351, 1.1.1.44
   6-Phospho-D-gluconate + NADP+ -> CO2 + NADPH + D-ribulose 5-phosphate(2-)  (cytosol)
   Genes: 207559.7.3366_18.peg

7. Ribulose 5-Phosphate 3-Epimerase, EC 5.1.3.1
   D-ribulose 5-phosphate(2-) <-> D-xylulose 5-phosphate(2-)  (cytosol)
   Genes: DDE_RS12125

8. Ribose-5-Phosphate Isomerase, EC 5.3.1.6
   alpha-D-Ribose 5-phosphate <-> D-ribulose 5-phosphate(2-)  (cytosol)
   Genes: DDE_RS09760

9. Phosphoribosylpyrophosphate Synthetase, EC 2.7.6.1
   ATP + alpha-D-Ribose 5-phosphate <-> AMP + H+ + 5-Phospho-alpha-D-ribose 1-diphosphate  (cytosol)
   Genes: DDE_RS09795

Genes: DDE_RS10775, 207559.7.3366_18.peg, 207559.7.1311_31.peg, DDE_RS09795, DDE_RS12125, DDE_RS09760, 207559.7.1075_41.peg, 207559.7.2600_42.peg